# Protein modification > lipidation > Cys-linked prenylation > type-I protein prenyltransferase heterodimer > subunit beta

Organism: Helianthus annuus
Source: MapMan bin assignment (PLAZA 5.0)

Genes assigned to this bin (2):
- HanXRQChr07g0198731
- HanXRQChr14g0458171

Identifier: 18.3.2.1.2
Parent bin: Protein modification > lipidation > Cys-linked prenylation > type-I protein prenyltransferase heterodimer
